Nitrate reduction (assimilation) in Actinomadura madurae

Class: Nitrogen metabolism. Proteins placed by automatic annotation (unreviewed entries).

Member: assimilatory sulfite reductase (ferredoxin) (EC 1.8.7.1). Genes: SAMN04489713_109300 (A0A1I5K109)
  hydrogen sulfide + 6 oxidized [2Fe-2S]-[ferredoxin] + 3 H2O = sulfite + 6 reduced [2Fe-2S]-[ferredoxin] + 7 H(+) [RHEA:23132]
